Threonine biosynthesis in Berryella intestinalis 68-1-3

Genome GCF_000814825.1 (Actinomycetota); 1 of 3 orthologous groups present.

- ThrC, Threonine synthase (COG0498; EC 4.2.3.1): JI75_RS07385 (WP_039689946.1, 516 aa)
  O-phospho-L-homoserine + H2O = L-threonine + phosphate
Not found in this genome: ThrB (COG0083), SrkA (COG2334)
